Target: Osbpl5
Organism: Rattus norvegicus (translated from human by orthology)
Evidence: text mining, prediction, high-throughput screens or automatic expansion of pathway diagrams; not curated as such by hand
Identifier: A0A8I5ZU98

Text-mined or predicted regulation:
Transcription factors without a cited paper, each regulates transcription of Osbpl5: A0A8I5ZMQ8, Egr1, Esr1, Gata2, Hnf4a, Mitf [PAZAR, DoRothEA confidence D]; A0A8I6AMA1, A6HRJ3, A6I0N3, E2f6, Foxp2, Hsf1, Lyl1, Maz, Neurod1, Nfe2, Runx1, Snai2, Srebf2, Tfdp1, Tp63, Usf2, Zbtb7a, Zkscan1 [ReMap, DoRothEA confidence D]; Erg [HOCOMOCO, ReMap, DoRothEA confidence C]; Myc [ENCODE-proximal]; Nr2f1 [JASPAR, ReMap, DoRothEA confidence C]; Tfap2c [HOCOMOCO, PAZAR, ReMap, DoRothEA confidence B]; Zfp263 [PAZAR, ReMap, DoRothEA confidence B]